Lipid metabolism pathway
Canis familiaris pathway, WikiPathways WP3965
This pathway was inferred from Homo sapiens pathway WP3965.gpml (WP3965_r137668) with a 93.0% conversion rate.
Classified as: obesity; lipid metabolic pathway; white fat cell

Lipid metabolism is the break down or storage of fats for energy.  These fats are obtained from food or synthesized by an animal's liver. Lipid metabolism occurs in plants, though the processes differ in some ways compared to animals. Lipogenesis is the process of synthesizing fats. Lipid metabolism often begins with hydrolysis, which occurs when a chemical breaks down as a reaction to coming in contact with water. Since lipids (fats) are hydrophobic, hydrolysis in lipid metabolism occurs in the cytoplasm which ends up creating glycerol and fatty acids. Due to the hydrophobic nature of lipids they require special transport proteins known as lipoproteins, which are hydrophilic. Lipoproteins are categorized by their density levels. The varying densities between the types of lipoproteins are characteristic to what type of fats they transport. Some lipoproteins are synthesized in the liver; others originate elsewhere.
Description source: Wikipedia.

Proteins on this pathway have targeted assays available via the CPTAC Assay Portal.

Steps of the pathway (the order is not curated; it follows the arrows of the diagram):
1. Pyruvate [mitochondria] => Acetyl-CoA (mit) [mitochondria] (catalysed by PDHA1 [mitochondria])
2. Acetyl-CoA (mit) [mitochondria] => Citrate
3. Citrate => Acetyl-CoA (cyt) (catalysed by ACLY)
4. Acetyl-CoA (cyt) => Malonyl-CoA (catalysed by ACACA)
5. Malonyl-CoA => Palimitate (catalysed by FASN)
6. Palimitate => Palimitate-CoA (catalysed by ACSBG1)
7. Palimitate-CoA -> [Fatty acid elongation]
8. Palimitate-CoA -> [Glycerolipid metabolism]
9. Palimitate-CoA => [Glycerophospholipid metabolism]
10. [Glycerolipid metabolism] -> TAG [vesicle]
11. TAG [vesicle] => DAG [vesicle] (catalysed by PNPLA2)
12. DAG [vesicle] => MAG [vesicle] (catalysed by LIPE)
13. MAG [vesicle] => Free fatty acids
14. BCAA [mitochondria] => BCFA (catalysed by TMEM91 [mitochondria])
15. AKT (AKT3, AKT2, AKT1) stimulates ACLY
16. Acetate => Acetyl-CoA (cyt) (catalysed by ACSS2)
17. PKA regulatory subunit type I; PKA regulatory subunit type II; PKA catalytic subunit (PRKACG:PRKACA:PRKAR1A:PRKAR2B:PRKAR2A:PRKAR1B:PRKACB complex) stimulates ACLY
18. PKA regulatory subunit type I; PKA regulatory subunit type II; PKA catalytic subunit (PRKACG:PRKACA:PRKAR1A:PRKAR2B:PRKAR2A:PRKAR1B:PRKACB complex) stimulates ABHD5
19. PKA regulatory subunit type I; PKA regulatory subunit type II; PKA catalytic subunit (PRKACG:PRKACA:PRKAR1A:PRKAR2B:PRKAR2A:PRKAR1B:PRKACB complex) stimulates LIPE
20. ABHD5 stimulates PNPLA2 (dashed line)
21. AMPK subunit α; AMPK subunit β; AMPK subunit γ (PRKAG3:PRKAG1:PRKAA1:PRKAB2:PRKAB1:PRKAA2:PRKAG2 complex) -| ACACA
22. HILPDA -| PNPLA2 (PMID 29256392)
23. PLIN1 -| LIPE (dashed line; PMID 23399566)

Gene products (28): AKT3, PLIN1, HILPDA, PNPLA2, LIPE, ACACA, PRKAG3, PDHA1, PRKAG1, ABHD5, TMEM91, FASN, ACLY, PRKAA1, ACSS2, PRKAB2, AKT2, PRKAB1, PRKAA2, AKT1, PRKAG2, ACSBG1, PRKACA, PRKAR1A, PRKAR2B, PRKAR2A, PRKAR1B, PRKACB

Small molecules: BCAA, BCFA, Pyruvate, Acetyl-CoA (mit), Citrate, Acetyl-CoA (cyt), Malonyl-CoA, Palimitate, Palimitate-CoA, Acetate, TAG, DAG, MAG, Free fatty acids

Linked pathways: Glycerolipid metabolism; Fatty acid elongation; Glycerophospholipid metabolism
Diagram labels: Mitochondria; rate limiting step; Lipogenesis; Lipolysis; Lipid droplet
Notes on components:
- ACACA: P:S23,P:S29,P:S79,P:S47,P:S49
- BCAA: Branched-chain amino acid
- ACLY: P:S455,P:S653,P:S1090
- ACSS2: P:S30,P:S263,P:S267
- BCFA: Branched-chain fatty acid
- MAG: Monoglyceride
References:
- Grahn TH et al. (2013) FSP27 and PLIN1 interaction promotes the formation of large lipid droplets in human adipocytes. Biochem Biophys Res Commun. PMID 23399566
- Asfa AS et al. (2016) Phosphoprotein network analysis of white adipose tissues unveils deregulated pathways in response to high-fat diet. Sci Rep. PMID 27180971
- Zhang X et al. (2017) Inhibition of intracellular lipolysis promotes human cancer cell adaptation to hypoxia. Elife. PMID 29256392